Selenocysteinyl-tRNA(Sec) biosynthesis in Phytophthora ramorum

Class: Aminoacyl-tRNA biosynthesis. Proteins placed by automatic annotation (unreviewed entries).

Sub-pathway: selenocysteinyl-tRNA(Sec) from L-seryl-tRNA(Sec) (archaeal/eukaryal route)
Step 2 of 2: O-phospho-L-seryl-tRNA(Sec):L-selenocysteinyl-tRNA synthase (EC 2.9.1.2). Genes: Phyra52194 (H3G7L5)
  O-phospho-L-seryl-tRNA(Sec) + selenophosphate + H2O = L-selenocysteinyl-tRNA(Sec) + 2 phosphate [RHEA:25041]
